Organism: Zea mays

Inferred computationally, by protein orthology, from the curated rice pathway; names of forms and residue numbers follow that pathway's proteins.

Steps:

1. leucodelphinidin+O2+alpha-ketoglutarate->delphinidin+H2O+CO2+succinate
Equation: leucodelphinidin + O2 + 2OG -> delphinidin + H2O + CO2 + SUCCA
Compartment: cytosol
Catalysed by: A2, dioxygenase activity
Where:
  leucodelphinidin = flavan-3,3',4,4',5,5',7-heptol
  2OG = 2-oxoglutarate(2-)
  SUCCA = succinate(2-)

Genes (1): A2

These steps make up the pathway: Anthocyanin biosynthesis (delphinidin 3-O-glucoside)
Plant Reactome R-ZMA-1119514; GO: anthocyanin-containing compound metabolic process (GO:0046283)

Part of: Secondary metabolism